ecHumanGEM_batch (ecModels, model): Metabolism of other amino acids
Organism: Homo sapiens
69 reactions and 29 genes.

- 5-methyl-THF + selenohomocysteine → H+ + THF + selenomethionine in the nucleus. Methionine Synthase (EC 2.1.1.13), no gene assigned.
- 5-methyl-THF + selenohomocysteine → H+ + selenomethionine + THF in the endoplasmic reticulum. Methionine Synthase (EC 2.1.1.13), no gene assigned.
- H+ + NADPH + O2 + selenomethionine → pmet_RN0001R in the endoplasmic reticulum. Flavin-Containing Monooxygenase (arm), encoded by FMO3 or FMO1 or FMO4 or FMO2 or FMO5.
- 1.177e-05 prot_P31513 [cytosol] + pmet_RN0001R [endoplasmic reticulum] → H2O [endoplasmic reticulum] + NADP+ [endoplasmic reticulum] + selenomethionine-se-oxide [endoplasmic reticulum]. Flavin-Containing Monooxygenase (No1), encoded by FMO3.
- 1.177e-05 prot_Q01740 [cytosol] + pmet_RN0001R [endoplasmic reticulum] → H2O [endoplasmic reticulum] + NADP+ [endoplasmic reticulum] + selenomethionine-se-oxide [endoplasmic reticulum]. Flavin-Containing Monooxygenase (No2), encoded by FMO1.
- 1.177e-05 prot_P31512 [cytosol] + pmet_RN0001R [endoplasmic reticulum] → H2O [endoplasmic reticulum] + NADP+ [endoplasmic reticulum] + selenomethionine-se-oxide [endoplasmic reticulum]. Flavin-Containing Monooxygenase (No3), encoded by FMO4.
- 1.177e-05 prot_Q99518 [cytosol] + pmet_RN0001R [endoplasmic reticulum] → H2O [endoplasmic reticulum] + NADP+ [endoplasmic reticulum] + selenomethionine-se-oxide [endoplasmic reticulum]. Flavin-Containing Monooxygenase (No4), encoded by FMO2.
- 1.177e-05 prot_P49326 [cytosol] + pmet_RN0001R [endoplasmic reticulum] → H2O [endoplasmic reticulum] + NADP+ [endoplasmic reticulum] + selenomethionine-se-oxide [endoplasmic reticulum]. Flavin-Containing Monooxygenase (No5), encoded by FMO5.
- ATP + H+ + selenate → pmet_HMR_7128 in the cytosol. (arm), encoded by PAPSS1 or PAPSS2.
- 5.1536e-06 prot_O43252 + pmet_HMR_7128 → adenylylselenate + PPi in the cytosol. (No1), encoded by PAPSS1.
- adenylylselenate + ATP → pmet_HMR_7129 in the cytosol. (arm), encoded by PAPSS1 or PAPSS2.
- 5.1536e-06 prot_O43252 + pmet_HMR_7129 → 3-phosphoadenylylselenate + ADP + H+ in the cytosol. (No1), encoded by PAPSS1.
- 3-phosphoadenylylselenate + NADPH → H+ + NADP+ + PAP + selenite in the cytosol. HMR_7130, no gene assigned.
- 4 H+ + 3 NADPH + selenite → pmet_HMR_7131 in the cytosol. (arm), encoded by TXNRD2 or TXNRD3 or TXNRD1.
- 5.9647e-06 prot_Q9NNW7 + pmet_HMR_7131 → 3 H2O + 3 NADP+ + selenide in the cytosol. (No1), encoded by TXNRD2.
- ATP + H2O + selenide → pmet_HMR_7132 in the cytosol. (arm), encoded by SEPHS1 or SEPHS2.
- pmet_HMR_7132 + 3.1584e-07 prot_P49903 → AMP + Pi + selenophosphate in the cytosol. (No1), encoded by SEPHS1.
- pmet_HMR_7132 + 3.1584e-07 prot_Q99611 → AMP + Pi + selenophosphate in the cytosol. (No2), encoded by SEPHS2.
- alanine + H+ + pyridoxal-phosphate + selenide + 6.0386e-06 prot_Q96I15 → pyridoxine-phosphate + selenocysteine in the cytosol. (No1), encoded by SCLY.
- pyridoxine-phosphate + selenocysteine + 6.0386e-06 prot_Q96I15 → alanine + H+ + pyridoxal-phosphate + selenide in the cytosol. (reversible) (No1), encoded by SCLY.
- 3 H2O + 3 NADP+ + selenide → pmet_HMR_7131_REV in the cytosol. (reversible) (arm), encoded by TXNRD2 or TXNRD3 or TXNRD1.
- 5.9647e-06 prot_Q9NNW7 + pmet_HMR_7131_REV → 4 H+ + 3 NADPH + selenite in the cytosol. (reversible) (No1), encoded by TXNRD2.
- 5.9647e-06 prot_Q86VQ6 + pmet_HMR_7131_REV → 4 H+ + 3 NADPH + selenite in the cytosol. (reversible) (No2), encoded by TXNRD3.
- 5.9647e-06 prot_Q16881 + pmet_HMR_7131_REV → 4 H+ + 3 NADPH + selenite in the cytosol. (reversible) (No3), encoded by TXNRD1.
- SAM + selenocysteine → H+ + SAH + se-methyl-L-selenocysteine in the cytosol. (reversible) (EC 2.1.1.9), no gene assigned.
- H+ + SAH + se-methyl-L-selenocysteine → SAM + selenocysteine in the cytosol. HMR_7140 (EC 2.1.1.9), no gene assigned.
- 2-oxobutyrate + H+ + NH3 + selenocysteine + 3.7037e-05 prot_P32929 → H2O + selenocystathionine in the cytosol. (reversible) (No1), encoded by CTH.
- H2O + selenocystathionine + 3.7037e-05 prot_P32929 → 2-oxobutyrate + H+ + NH3 + selenocysteine in the cytosol. (No1), encoded by CTH.
- 2-oxobutyrate + H+ + methaneselenol + NH3 + 3.7037e-05 prot_P32929 → H2O + selenomethionine in the cytosol. (reversible) (No1), encoded by CTH.
- H2O + selenomethionine + 3.7037e-05 prot_P32929 → 2-oxobutyrate + H+ + methaneselenol + NH3 in the cytosol. (No1), encoded by CTH.
- H+ + NADPH + O2 + selenomethionine → pmet_HMR_7138 in the cytosol. (arm), encoded by FMO3 or FMO1 or FMO4 or FMO2 or FMO5.
- pmet_HMR_7138 + 1.177e-05 prot_P31513 → H2O + NADP+ + selenomethionine-se-oxide in the cytosol. (No1), encoded by FMO3.
- pmet_HMR_7138 + 1.177e-05 prot_Q01740 → H2O + NADP+ + selenomethionine-se-oxide in the cytosol. (No2), encoded by FMO1.
- pmet_HMR_7138 + 1.177e-05 prot_P31512 → H2O + NADP+ + selenomethionine-se-oxide in the cytosol. (No3), encoded by FMO4.
- pmet_HMR_7138 + 1.177e-05 prot_Q99518 → H2O + NADP+ + selenomethionine-se-oxide in the cytosol. (No4), encoded by FMO2.
- pmet_HMR_7138 + 1.177e-05 prot_P49326 → H2O + NADP+ + selenomethionine-se-oxide in the cytosol. (No5), encoded by FMO5.
- ATP + H2O + selenomethionine → pmet_HMR_7139 in the cytosol. (arm), encoded by MAT2B or MAT1A or MAT2A.
- 0.00047646 prot_Q9NZL9 + pmet_HMR_7139 → Pi + PPi + se-adenosylselenomethionine in the cytosol. (No1), encoded by MAT2B.
- Pi + PPi + se-adenosylselenomethionine → pmet_HMR_7139_REV in the cytosol. (reversible) (arm), encoded by MAT2B or MAT1A or MAT2A.
- 0.00047646 prot_Q9NZL9 + pmet_HMR_7139_REV → ATP + H2O + selenomethionine in the cytosol. (reversible) (No1), encoded by MAT2B.
- ATP + selenomethionine + tRNA(met) → pmet_HMR_7620 in the cytosol. (arm), encoded by MARS1 or MARS2.
- pmet_HMR_7620 + 0.0084175 prot_P56192 → AMP + PPi + selenomethionyl-tRNA(met) in the cytosol. (No1), encoded by MARS1.
- pmet_HMR_7620 + 0.0084175 prot_Q96GW9 → AMP + PPi + selenomethionyl-tRNA(met) in the cytosol. (No2), encoded by MARS2.
- 0.00047646 prot_Q00266 + pmet_HMR_7139_REV → ATP + H2O + selenomethionine in the cytosol. (reversible) (No2), encoded by MAT1A.
- 0.00047646 prot_P31153 + pmet_HMR_7139_REV → ATP + H2O + selenomethionine in the cytosol. (reversible) (No3), encoded by MAT2A.
- 0.00047646 prot_Q00266 + pmet_HMR_7139 → Pi + PPi + se-adenosylselenomethionine in the cytosol. (No2), encoded by MAT1A.
- 0.00047646 prot_P31153 + pmet_HMR_7139 → Pi + PPi + se-adenosylselenomethionine in the cytosol. (No3), encoded by MAT2A.
- H2O + selenocystathionine + 7.1225e-06 prot_P35520 → selenohomocysteine + serine in the cytosol. (No1), encoded by CBS.
- adenosine + selenohomocysteine → pmet_HMR_7136_REV in the cytosol. (reversible) (arm), encoded by AHCY or AHCYL2 or AHCYL1.
- 4.1671e-08 prot_P23526 + pmet_HMR_7136_REV → H2O + se-adenosyl-L-selenohomocysteine in the cytosol. (reversible) (No1), encoded by AHCY.
- H2O + se-adenosyl-L-selenohomocysteine → pmet_HMR_7136 in the cytosol. (arm), encoded by AHCY or AHCYL2 or AHCYL1.
- 4.1671e-08 prot_P23526 + pmet_HMR_7136 → adenosine + selenohomocysteine in the cytosol. (No1), encoded by AHCY.
- 4.1671e-08 prot_Q96HN2 + pmet_HMR_7136 → adenosine + selenohomocysteine in the cytosol. (No2), encoded by AHCYL2.
- 4.1671e-08 prot_O43865 + pmet_HMR_7136 → adenosine + selenohomocysteine in the cytosol. (No3), encoded by AHCYL1.
- 4.1671e-08 prot_Q96HN2 + pmet_HMR_7136_REV → H2O + se-adenosyl-L-selenohomocysteine in the cytosol. (reversible) (No2), encoded by AHCYL2.
- 4.1671e-08 prot_O43865 + pmet_HMR_7136_REV → H2O + se-adenosyl-L-selenohomocysteine in the cytosol. (reversible) (No3), encoded by AHCYL1.
- H2O + se-methyl-L-selenocysteine + 6.0386e-06 prot_Q96I15 → H+ + methaneselenol + NH3 + pyruvate in the cytosol. (No1), encoded by SCLY.
- 5.9647e-06 prot_Q86VQ6 + pmet_HMR_7131 → 3 H2O + 3 NADP+ + selenide in the cytosol. (No2), encoded by TXNRD3.
- 5.9647e-06 prot_Q16881 + pmet_HMR_7131 → 3 H2O + 3 NADP+ + selenide in the cytosol. (No3), encoded by TXNRD1.
- 5.1536e-06 prot_O95340 + pmet_HMR_7129 → 3-phosphoadenylylselenate + ADP + H+ in the cytosol. (No2), encoded by PAPSS2.
- 5.1536e-06 prot_O95340 + pmet_HMR_7128 → adenylylselenate + PPi in the cytosol. (No2), encoded by PAPSS2.
- D-alanine [peroxisome] + H2O [peroxisome] + O2 [peroxisome] + 1.8896e-05 prot_P14920 [cytosol] → H+ [peroxisome] + H2O2 [peroxisome] + NH3 [peroxisome] + pyruvate [peroxisome]. (No1), encoded by DAO.
- DNA + se-adenosylselenomethionine → pmet_HMR_8640 in the nucleus. (arm), encoded by (DNMT3B and DNMT1) or TRDMT1 or DNMT3A or DNMT3L.
- 0.021368 prot_P26358 [cytosol] + 0.021368 prot_Q9UBC3 [cytosol] + pmet_HMR_8640 [nucleus] → DNA-5-methylcytosine [nucleus] + H+ [nucleus] + se-adenosyl-L-selenohomocysteine [nucleus]. (No1), encoded by DNMT3B and DNMT1.
- 0.021368 prot_O14717 [cytosol] + pmet_HMR_8640 [nucleus] → DNA-5-methylcytosine [nucleus] + H+ [nucleus] + se-adenosyl-L-selenohomocysteine [nucleus]. (No2), encoded by TRDMT1.
- 0.021368 prot_Q9Y6K1 [cytosol] + pmet_HMR_8640 [nucleus] → DNA-5-methylcytosine [nucleus] + H+ [nucleus] + se-adenosyl-L-selenohomocysteine [nucleus]. (No3), encoded by DNMT3A.
- 0.021368 prot_Q9UJW3 [cytosol] + pmet_HMR_8640 [nucleus] → DNA-5-methylcytosine [nucleus] + H+ [nucleus] + se-adenosyl-L-selenohomocysteine [nucleus]. (No4), encoded by DNMT3L.
- D-arginine [peroxisome] + H2O [peroxisome] + O2 [peroxisome] + 6.9444e-06 prot_P14920 [cytosol] → 5-guanidino-2-oxopentanoate [peroxisome] + H+ [peroxisome] + H2O2 [peroxisome] + NH3 [peroxisome]. (No1), encoded by DAO.
- D-ornithine [peroxisome] + H2O [peroxisome] + O2 [peroxisome] + 6.9444e-06 prot_P14920 [cytosol] → 5-amino-2-oxopentanoic acid [peroxisome] + H+ [peroxisome] + H2O2 [peroxisome] + NH3 [peroxisome]. (No1), encoded by DAO.